Fructose and mannose metabolism - Aneurinibacillus uraniidurans
KEGG pathway aud00051
Organism: Aneurinibacillus uraniidurans (Prokaryotes > Bacteria > Bacilli > Aneurinibacillus)
Projected from a reference pathway through KEGG orthologs, so not all of it need apply to this organism.
Only part of this genome's gene assignments is listed here.
Class: Metabolism > Carbohydrate metabolism

Reactions:
  D-Fructose 6-phosphate => D-Fructose 1,6-bisphosphate. ATP + D-Fructose 6-phosphate <=> ADP + D-Fructose 1,6-bisphosphate (R00756, EC 2.7.1.11). Catalysed by 6-phosphofructokinase 1: pfkA (PO771_13925).
  D-Fructose 1,6-bisphosphate => D-Fructose 6-phosphate. D-Fructose 1,6-bisphosphate + H2O <=> D-Fructose 6-phosphate + Orthophosphate (R00762, EC 3.1.3.11). Catalysed by fructose-1,6-bisphosphatase II: glpX (PO771_01000).
  D-Fructose 1,6-bisphosphate <=> D-Glyceraldehyde 3-phosphate. D-Fructose 1,6-bisphosphate <=> Glycerone phosphate + D-Glyceraldehyde 3-phosphate (R01068, EC 4.1.2.13). Catalysed by fructose-bisphosphate aldolase, class II: fba (PO771_00985).
  D-Glyceraldehyde 3-phosphate <=> Glycerone phosphate (R01015, EC 5.3.1.1). Catalysed by triosephosphate isomerase (TIM): tpiA (PO771_02025).
  D-Fructose 1-phosphate <=> Glycerone phosphate + D-Glyceraldehyde (R02568, EC 4.1.2.13). Catalysed by fructose-bisphosphate aldolase, class II: fba.
  D-Allose 6-phosphate <=> D-Allulose 6-phosphate (R09030, EC 5.3.1.6). Catalysed by ribose 5-phosphate isomerase B: rpiB (PO771_01070).
